Organism: Sphenodon punctatus. Proteins placed by automatic annotation (unreviewed entries).

Sub-pathway: pyridoxal 5'-phosphate from pyridoxal
Step 1 of 1: pyridoxal kinase (EC 2.7.1.35). Genes: ENSSPUG00000002881.1 (A0A8D0G7C4)
  pyridoxal + ATP = pyridoxal 5'-phosphate + ADP + H(+) [RHEA:10224]
  pyridoxine + ATP = pyridoxine 5'-phosphate + ADP + H(+) [RHEA:25108]
  pyridoxamine + ATP = pyridoxamine 5'-phosphate + ADP + H(+) [RHEA:25104]

Pathway: pyridoxal 5'-phosphate salvage (cofactor metabolism) in Sphenodon punctatus.
